One subsystem of EMBL GEMs Celeribacter indicus P73, a genome-scale metabolic model of Celeribacter indicus P73: 3 reactions and 4 genes.
The model file names no subsystems; reactions are grouped by the subsystem or pathway that their identifiers have in BiGG, VMH, KEGG or MetaCyc, so a group may be only a fragment of its pathway.

- ATP + 2 H+ + 2-Dehydro-D-gluconate → ADP + 6-Phospho-2-dehydro-D-gluconate in the cytosol. Dehydrogluconokinase (EC 2.7.1.13), encoded by WP_043869758.1.
- NADPH + 6-Phospho-2-dehydro-D-gluconate ⇌ 6-Phospho-D-gluconate + 2 H+ + NADP+ in the cytosol. Phosphogluconate 2 dehydrogenase (EC 1.1.1.43), encoded by WP_043870954.1.
- FAD [cytosol] + D-Gluconate [periplasm] ⇌ FADH2 [cytosol] + 2-Dehydro-D-gluconate [periplasm]. GADktpp (EC 1.1.99.3), encoded by WP_043869768.1 and WP_043869769.1.

Subsystem: Glycolysis